Organism: Aliishimia ponticola. Proteins placed by automatic annotation (unreviewed entries).

Member: apolipoprotein N-acyltransferase (EC 2.3.1.269). Genes: lnt (E4Z66_09475, A0A4S4NG84)
  N-terminal S-1,2-diacyl-sn-glyceryl-L-cysteinyl-[lipoprotein] + a glycerophospholipid = N-acyl-S-1,2-diacyl-sn-glyceryl-L-cysteinyl-[lipoprotein] + a 2-acyl-sn-glycero-3-phospholipid + H(+) [RHEA:48228]

Pathway: lipoprotein biosynthesis (N-acyl transfer) (protein modification) in Aliishimia ponticola.
